Pathway: Sesquiterpenoid and triterpenoid biosynthesis - Haloferax volcanii SVX82
KEGG pathway hln00909
Organism: Haloferax volcanii SVX82 (Prokaryotes > Archaea > Methanobacteriota > Haloferax)
Projected from a reference pathway through KEGG orthologs, so not all of it need apply to this organism.
Class: Metabolism > Metabolism of terpenoids and polyketides

[Reactions]
* trans,trans-Farnesyl diphosphate => Presqualene diphosphate. 2 trans,trans-Farnesyl diphosphate <=> Diphosphate + Presqualene diphosphate (R00702, EC 2.5.1.21). Catalysed by farnesyl-diphosphate farnesyltransferase: fdft (SVXHx_1093).
* Presqualene diphosphate => Squalene. Presqualene diphosphate + NADPH + H+ <=> Diphosphate + Squalene + NADP+ (R02872, EC 2.5.1.21). Catalysed by farnesyl-diphosphate farnesyltransferase: fdft.
